A KEGG organism pathway
Organism: Shewanella algae (Prokaryotes > Bacteria > other Gammaproteobacteria > Shewanella)
The steps and any description are KEGG's general ones. This genome's genes are matched to them by orthology.
Only part of this genome's gene assignments is listed here.

Reactions
- UDP-2,3-bis(3-hydroxytetradecanoyl)glucosamine + Lipid X => Lipid A disaccharide. UDP-2,3-bis(3-hydroxytetradecanoyl)glucosamine + Lipid X <=> UDP + Lipid A disaccharide (R04606, EC 2.4.1.182). Catalysed by lipid-A-disaccharide synthase: BS332_00550.
- 3-Deoxy-D-manno-octulosonyl-lipid IV(A) => 4-O-Phospho-alpha-Kdo-(2->6)-lipid IVA. 3-Deoxy-D-manno-octulosonyl-lipid IV(A) + ATP <=> 4-O-Phospho-alpha-Kdo-(2->6)-lipid IVA + ADP (R09767, EC 2.7.1.166). Catalysed by 3-deoxy-D-manno-octulosonic acid kinase: BS332_07560.

This pathway is Lipopolysaccharide biosynthesis - Shewanella algae.
KEGG pathway salg00540
Class: Metabolism > Glycan biosynthesis and metabolism
